One subsystem of 2838470.7 (emmamglass/ProbioticsAndWomensHealth), a genome-scale metabolic model of Candidatus Bacteroides intestinigallinarum: 6 reactions and 1 gene.
The model file names no subsystems; reactions are grouped by the subsystem or pathway that their identifiers have in BiGG, VMH, KEGG or MetaCyc, so a group may be only a fragment of its pathway.
Gene identifiers with a prefix, such as boa:Bovatus_01916, appear to be sequence matches in KEGG and can belong to other species.

- 2-(2'-Methylthio)ethylmalate ⇌ 3-(2'-Methylthio)ethylmalate in the cytosol. 2-(2'-methylthio)ethylmalate hydroxymutase (EC 5.4.4.-), encoded by boa:Bovatus_01916.
- 2-(7'-Methylthio)heptylmalate ⇌ 3-(7'-Methylthio)heptylmalate in the cytosol. 2-(3'-methylthio)heptylmalate hydroxymutase (EC 5.4.4.-), encoded by boa:Bovatus_01916.
- 2-(4'-Methylthio)butylmalate ⇌ 3-(4'-Methylthio)butylmalate in the cytosol. 2-(3'-methylthio)butylmalate hydroxymutase (EC 5.4.4.-), encoded by boa:Bovatus_01916.
- 2-(5'-Methylthio)pentylmalate ⇌ 3-(5'-Methylthio)pentylmalate in the cytosol. 2-(3'-methylthio)pentylmalate hydroxymutase (EC 5.4.4.-), encoded by boa:Bovatus_01916.
- 2-(6'-Methylthio)hexylmalate ⇌ 3-(6'-Methylthio)hexylmalate in the cytosol. 2-(3'-methylthio)hexylmalate hydroxymutase (EC 5.4.4.-), encoded by boa:Bovatus_01916.
- 2-(3'-Methylthio)propylmalate ⇌ 3-(3'-Methylthio)propylmalate in the cytosol. 2-(3'-methylthio)propylmalate hydroxymutase (EC 5.4.4.-), encoded by boa:Bovatus_01916.

Subsystem: Glucosinolate biosynthesis